L-isoleucine biosynthesis in Duganella fentianensis

Class: Amino-acid biosynthesis. Proteins placed by automatic annotation (unreviewed entries).

Sub-pathway: 2-oxobutanoate from L-threonine
Step 1 of 1: threonine ammonia-lyase (EC 4.3.1.19). Genes: ilvA (GTP23_16350, A0A845I072)
  L-threonine = 2-oxobutanoate + NH4(+) [RHEA:22108]

Sub-pathway: L-isoleucine from 2-oxobutanoate
Step 1 of 4: acetolactate synthase (EC 2.2.1.6). Genes: GTP23_08735 (A0A845HZC5), ilvN (GTP23_08740, A0A845I326)
  2 pyruvate + H(+) = (2S)-2-acetolactate + CO2 [RHEA:25249]
Step 2 of 4: ketol-acid reductoisomerase (NADP(+)) (EC 1.1.1.86); ketol-acid reductoisomerase [NAD(P)(+)] (EC 1.1.1.383). Genes: ilvC (GTP23_08745, A0A845HVU9)
  (2R)-2,3-dihydroxy-3-methylbutanoate + NADP(+) = (2S)-2-acetolactate + NADPH + H(+) [RHEA:22068]
  (2R,3R)-2,3-dihydroxy-3-methylpentanoate + NADP(+) = (S)-2-ethyl-2-hydroxy-3-oxobutanoate + NADPH + H(+) [RHEA:13493]
Step 3 of 4: dihydroxy-acid dehydratase (EC 4.2.1.9). Genes: ilvD (GTP23_03385, A0A845HSV9)
  (2R,3R)-2,3-dihydroxy-3-methylpentanoate = (S)-3-methyl-2-oxopentanoate + H2O [RHEA:27694]
  (2R)-2,3-dihydroxy-3-methylbutanoate = 3-methyl-2-oxobutanoate + H2O [RHEA:24809]
